Pyridoxal 5'-phosphate salvage in Aurantiacibacter arachoides

Class: Cofactor metabolism. Proteins placed by automatic annotation (unreviewed entries).

Sub-pathway: pyridoxal 5'-phosphate from pyridoxine 5'-phosphate
Step 1 of 1: pyridoxal 5'-phosphate synthase (EC 1.4.3.5). Genes: pdxH (GRI62_13910, A0A845A3L3)
  pyridoxine 5'-phosphate + O2 = pyridoxal 5'-phosphate + H2O2 [RHEA:15149]
  pyridoxamine 5'-phosphate + O2 + H2O = pyridoxal 5'-phosphate + H2O2 + NH4(+) [RHEA:15817]
